Organism: Cucumis sativus L.
Source: MapMan bin assignment (PLAZA 5.0)

Genes assigned to this bin (2):
- CsaV3_6G047510
- CsaV3_7G003590

MapMan bin: Lipid metabolism > lipid degradation > fatty acid degradation > glyoxylate cycle > aconitase
Identifier: 5.7.3.6.2
Parent bin: Lipid metabolism > lipid degradation > fatty acid degradation > glyoxylate cycle
